DNA Damage Reversal

Organism: Canis familiaris
Source: Reactome R-CFA-73942; GO: DNA repair (GO:0006281)

Inferred computationally, by protein orthology, from the curated human pathway; names of forms and residue numbers follow that pathway's proteins.

Part of: DNA Repair
Sub-pathways:
- Reversal of alkylation damage by DNA dioxygenases

Evidence (PubMed): 17485252, 12486230, 22055184, 10747039, 15964013, 8434121, 14691244

Members (sub-pathways included) (2): ALKBH5, FTO